A KEGG organism pathway
Organism: Gloeobacter violaceus (Prokaryotes > Bacteria > Cyanobacteriota > Gloeobacter)
The steps and any description are KEGG's general ones. This genome's genes are matched to them by orthology.

[Interactions and regulation (reference wiring, genes placed by orthology)]
D-Ribose activates glr0807 [rbsB].

[Genes]
glr0807: ORF_ID:glr0807 [K10439]
gll1854: ORF_ID:gll1854 [K13924; EC 2.1.1.80, 3.1.1.61]
glr3562: ORF_ID:glr3562 [K13924; EC 2.1.1.80, 3.1.1.61]
glr3330: ORF_ID:glr3330 [K00575; EC 2.1.1.80]

This pathway is Bacterial chemotaxis - Gloeobacter violaceus.
KEGG pathway gvi02030
Class: Cellular Processes > Cell motility
